Menaquinone biosynthesis in Parasphingorhabdus litoris DSM 22379

Genome GCF_020906275.1 (Alphaproteobacteria); 5 of 12 orthologous groups present.

- MenH, 2-succinyl-6-hydroxy-2,4-cyclohexadiene-1-carboxylate synthase (COG0596; EC 4.2.99.20): BS29_RS02265 (WP_229955607.1, 459 aa), BS29_RS02455 (WP_229955644.1, 268 aa), BS29_RS02490 (WP_229955651.1, 326 aa), BS29_RS02505 (WP_229955654.1, 287 aa), BS29_RS02770 (WP_229955704.1, 467 aa), BS29_RS02875 (WP_229955723.1, 300 aa), BS29_RS03780 (WP_229955889.1, 291 aa), BS29_RS03945 (WP_229955920.1, 317 aa), BS29_RS03955 (WP_229955922.1, 248 aa), BS29_RS04620 (WP_229956050.1, 381 aa), BS29_RS04835 (WP_229956090.1, 302 aa), BS29_RS06280 (WP_229956356.1, 296 aa), BS29_RS06360 (WP_229956370.1, 332 aa), BS29_RS06650 (WP_229956421.1, 296 aa), BS29_RS07185 (WP_229956519.1, 259 aa), BS29_RS07190 (WP_229956520.1, 237 aa), BS29_RS07285 (WP_229956536.1, 287 aa), BS29_RS08940 (WP_229956838.1, 254 aa), BS29_RS10340 (WP_229953575.1, 309 aa), BS29_RS11400 (WP_229953774.1, 292 aa), BS29_RS12105 (WP_229953895.1, 426 aa), BS29_RS13210 (WP_229954106.1, 241 aa), BS29_RS13715 (WP_229954201.1, 347 aa), BS29_RS13815 (WP_229954220.1, 319 aa), BS29_RS13910 (WP_229954239.1, 589 aa), BS29_RS14000 (WP_229956873.1, 535 aa), BS29_RS15530 (WP_229954541.1, 278 aa), BS29_RS16060 (WP_229954641.1, 290 aa), BS29_RS16430 (WP_229954709.1, 322 aa), BS29_RS17365 (WP_229954883.1, 296 aa)
  5-enolpyruvoyl-6-hydroxy-2-succinyl-cyclohex-3-ene-1-carboxylate = (1R,6R)-6-hydroxy-2-succinyl-cyclohexa-2,4-diene-1-carboxylate + pyruvate
- MenE/FadK, O-succinylbenzoic acid-CoA ligase (COG0318; EC 6.2.1.26): BS29_RS01360 (WP_229955283.1, 576 aa), BS29_RS02535 (WP_229955660.1, 526 aa), BS29_RS05715 (WP_229956253.1, 528 aa), BS29_RS05760 (WP_229956261.1, 519 aa), BS29_RS06915 (WP_229956809.1, 555 aa), BS29_RS07735 (WP_229956613.1, 537 aa), BS29_RS08045 (WP_229956830.1, 490 aa), BS29_RS11905 (WP_229953870.1, 527 aa), BS29_RS12275 (WP_229953926.1, 564 aa), BS29_RS13060 (WP_229954077.1, 535 aa), BS29_RS14795 (WP_229954408.1, 561 aa), BS29_RS16360 (WP_229954695.1, 511 aa), BS29_RS17350 (WP_229954880.1, 546 aa)
  2-succinylbenzoate + ATP + CoA = 2-succinylbenzoyl-CoA + AMP + diphosphate
- FadM, 1,4-dihydroxy-2-naphthoyl-CoA hydrolase (COG0824; EC 3.1.2.28): BS29_RS03175 (WP_229955774.1, 163 aa), BS29_RS04690 (WP_229956064.1, 133 aa), BS29_RS05935 (WP_229956293.1, 144 aa), BS29_RS15605 (WP_229954555.1, 161 aa), BS29_RS15620 (WP_229954556.1, 132 aa), BS29_RS15890 (WP_229954608.1, 147 aa)
  1,4-dihydroxy-2-naphthoyl-CoA + H2O = 1,4-dihydroxy-2-naphthoate + CoA + H(+)
- Add, 6-amino-6-deoxyfutalosine deaminase (COG1816; EC 3.5.4.40): BS29_RS17285 (WP_229954868.1, 344 aa)
  6-amino-6-deoxyfutalosine + H2O + H(+) = futalosine + NH4(+)
- MtnN, Futalosine hydrolase (COG0775; EC 3.2.2.26): BS29_RS04775 (WP_229956079.1, 485 aa)
  futalosine + H2O = dehypoxanthine futalosine + hypoxanthine
Not found in this genome: MenF (COG1169), MenD (COG1165), MenC (COG1441), MenB (COG0447), MenA (COG1575), MqnA (COG1427), MqnD (COG2107)
